Toluene degradation - Ephemeroptericola cinctiostellae
KEGG pathway hyf00623
Organism: Ephemeroptericola cinctiostellae (Prokaryotes > Bacteria > Betaproteobacteria > Ephemeroptericola)
Genes are placed on KEGG's reference pathway by orthology. The organism may not use every step.
Class: Metabolism > Xenobiotics biodegradation and metabolism

Reactions:
3-Chloro-2-methyldienelactone => 3-Chloro-2-methylmaleylacetate. 3-Chloro-2-methyldienelactone + H2O <=> 3-Chloro-2-methylmaleylacetate (R09220, EC 3.1.1.45). Catalysed by carboxymethylenebutenolidase: clcD (DTO96_101103).
2-Chloro-5-methyl-cis-dienelactone => 2-Chloro-5-methylmaleylacetate. 2-Chloro-5-methyl-cis-dienelactone + H2O <=> 2-Chloro-5-methylmaleylacetate (R09222, EC 3.1.1.45). Catalysed by carboxymethylenebutenolidase: clcD.
